Cholesterol metabolism in Lactobacillus delbrueckii subsp lactis DSM 20072
Subsystem of AGORA2 Lactobacillus delbrueckii subsp lactis DSM 20072, a genome-scale metabolic model of Lactobacillus delbrueckii subsp lactis DSM 20072, version 2.01. It holds 4 reactions and 3 genes.
Reactions are grouped by the subsystem they have in other AGORA2 strains.

1. Dimethylallyltranstransferase (DMATT), EC 2.5.1.1
   Dimethylallyl diphosphate + Isopentenyl diphosphate -> Geranyl diphosphate + Diphosphate  (cytoplasm)

2. Geranyltranstransferase (GRTT), EC 2.5.1.10
   Geranyl diphosphate + Isopentenyl diphosphate -> Farnesyl diphosphate + Diphosphate  (cytoplasm)
   Genes: HMPREF5505_RS01805

3. Farnesyltranstransferase (Trans, Trans, Cis-Geranylgeranyl Diphosphate-Generating) (FT), EC 2.5.1.-
   Farnesyl diphosphate + Isopentenyl diphosphate -> Diphosphate + trans,trans,cis-Geranylgeranyl diphosphate  (cytoplasm)
   Genes: HMPREF5505_RS01520

4. (R)-Mevalonate:NADP+ Oxidoreductase (Coa Acylating) (r0488), EC 1.1.1.34
   CoA + (R)-mevalonate + 2 NADP+ <-> 2 H+ + Hydroxymethylglutaryl-CoA + 2 NADPH  (cytoplasm)
   Genes: HMPREF5505_RS09180